L-methionine biosynthesis via de novo pathway in Arthrobacter cupressi

Class: Amino-acid biosynthesis. Proteins placed by automatic annotation (unreviewed entries).

Sub-pathway: L-homocysteine from O-succinyl-L-homoserine
Step 1 of 1. Genes: metZ (SAMN05216555_103124, A0A1G8LNG5)
  O-succinyl-L-homoserine + hydrogen sulfide = L-homocysteine + succinate [RHEA:27826]

Sub-pathway: L-homoserine from L-aspartate
Step 1 of 3: aspartate kinase (EC 2.7.2.4). Genes: SAMN05216555_11536 (A0A1G8VX36)
  L-aspartate + ATP = 4-phospho-L-aspartate + ADP [RHEA:23776]
Step 2 of 3: aspartate-semialdehyde dehydrogenase (EC 1.2.1.11). Genes: SAMN05216555_104125 (A0A1G8N2L1)
  L-aspartate 4-semialdehyde + phosphate + NADP(+) = 4-phospho-L-aspartate + NADPH + H(+) [RHEA:24284]
Step 3 of 3: homoserine dehydrogenase (EC 1.1.1.3). Genes: SAMN05216555_10759 (A0A1G8R1H9), SAMN05216555_11147 (A0A1G8U1D9), SAMN05216555_1249 (A0A1G8YDG6)
  L-homoserine + NAD(+) = L-aspartate 4-semialdehyde + NADH + H(+) [RHEA:15757]
  L-homoserine + NADP(+) = L-aspartate 4-semialdehyde + NADPH + H(+) [RHEA:15761]

Sub-pathway: O-acetyl-L-homoserine from L-homoserine
Step 1 of 1: homoserine O-acetyltransferase (EC 2.3.1.31). Genes: metXA (SAMN05216555_10821, A0A1G8RP18)
  L-homoserine + acetyl-CoA = O-acetyl-L-homoserine + CoA [RHEA:13701]
